NAD(+) biosynthesis in Anaeromicropila populeti

Class: Cofactor biosynthesis. Proteins placed by automatic annotation (unreviewed entries).

Sub-pathway: iminoaspartate from L-aspartate (oxidase route)
Step 1 of 1: L-aspartate oxidase (EC 1.4.3.16). Genes: SAMN05661086_02632 (A0A1I6KRV7)
  L-aspartate + O2 = iminosuccinate + H2O2 [RHEA:25876]

Sub-pathway: nicotinate D-ribonucleotide from nicotinate
Step 1 of 1: nicotinate phosphoribosyltransferase (EC 6.3.4.21). Genes: SAMN05661086_00467 (A0A1I6I683)
  5-phospho-alpha-D-ribose 1-diphosphate + nicotinate + ATP + H2O = nicotinate beta-D-ribonucleotide + ADP + phosphate + diphosphate [RHEA:36163]

Sub-pathway: quinolinate from iminoaspartate
Step 1 of 1: quinolinate synthase (EC 2.5.1.72). Genes: SAMN05661086_02631 (A0A1I6KRP6)
  iminosuccinate + dihydroxyacetone phosphate = quinolinate + phosphate + 2 H2O + H(+) [RHEA:25888]

Sub-pathway: nicotinate D-ribonucleotide from quinolinate
Step 1 of 1: nicotinate-nucleotide diphosphorylase (carboxylating) (EC 2.4.2.19). Genes: SAMN05661086_02633 (A0A1I6KRR4)
  nicotinate beta-D-ribonucleotide + CO2 + diphosphate = quinolinate + 5-phospho-alpha-D-ribose 1-diphosphate + 2 H(+) [RHEA:12733]

Sub-pathway: deamido-NAD(+) from nicotinate D-ribonucleotide
Step 1 of 1: nicotinate-nucleotide adenylyltransferase (EC 2.7.7.18). Genes: nadD (SAMN05661086_02993, A0A1I6L242)
  nicotinate beta-D-ribonucleotide + ATP + H(+) = deamido-NAD(+) + diphosphate [RHEA:22860]

Sub-pathway: NAD(+) from deamido-NAD(+) (L-Gln route)
Step 1 of 1: NAD(+) synthase (glutamine-hydrolyzing) (EC 6.3.5.1). Genes: nadE (SAMN05661086_00159, A0A1I6HQ88)
  deamido-NAD(+) + L-glutamine + ATP + H2O = L-glutamate + AMP + diphosphate + NAD(+) + H(+) [RHEA:24384]
